Pentose and glucuronate interconversions - Plautia stali symbiont
KEGG pathway psts00040
Organism: Plautia stali symbiont (Prokaryotes > Bacteria > Enterobacteria > unclassified Enterobacteriaceae)
The steps and any description are KEGG's general ones. This genome's genes are matched to them by orthology.
Only part of this genome's gene assignments is listed here.
Class: Metabolism > Carbohydrate metabolism

## Glucuronate degradation, glucuronate => pyruvate + glyceraldehyde-3P (module M00061, complete in this genome)
(1) D-Glucuronate <=> D-Fructuronate (R01482, EC 5.3.1.12). Catalysed by glucuronate isomerase: E05_14130.
(2) D-Fructuronate <=> D-Mannonate. D-Mannonate + NAD+ <=> D-Fructuronate + NADH + H+ (R02454, EC 1.1.1.57). Catalysed by fructuronate reductase: E05_03250.
(3) D-Mannonate <=> 2-Dehydro-3-deoxy-D-gluconate. D-Mannonate <=> 2-Dehydro-3-deoxy-D-gluconate + H2O (R05606, EC 4.2.1.8). Catalysed by mannonate dehydratase: E05_35860.
(4) 2-Dehydro-3-deoxy-D-gluconate <=> 2-Dehydro-3-deoxy-6-phospho-D-gluconate. ATP + 2-Dehydro-3-deoxy-D-gluconate <=> ADP + 2-Dehydro-3-deoxy-6-phospho-D-gluconate (R01541, EC 2.7.1.45). Catalysed by 2-dehydro-3-deoxygluconokinase: E05_20890.
(5) 2-Dehydro-3-deoxy-6-phospho-D-gluconate <=> Pyruvate + D-Glyceraldehyde 3-phosphate. 2-Dehydro-3-deoxy-6-phospho-D-gluconate <=> D-Glyceraldehyde 3-phosphate + Pyruvate (R05605, EC 4.1.2.14). Catalysed by 2-dehydro-3-deoxyphosphogluconate aldolase / (4S)-4-hydroxy-2-oxoglutarate aldolase: E05_14790.

## Galacturonate degradation, bacteria, galacturonate => pyruvate + glyceraldehyde-3P (module M00631, complete in this genome)
(1) D-Galacturonate <=> D-Tagaturonate (R01983, EC 5.3.1.12). Catalysed by glucuronate isomerase: E05_14130.
(2) D-Tagaturonate => D-Altronate. D-Altronate + NAD+ <=> D-Tagaturonate + NADH + H+ (R02555, EC 1.1.1.58). Catalysed by tagaturonate reductase: E05_17660.
(3) D-Altronate => 2-Dehydro-3-deoxy-D-gluconate. D-Altronate <=> 2-Dehydro-3-deoxy-D-gluconate + H2O (R01540, EC 4.2.1.7). Catalysed by altronate hydrolase: E05_17640.
(4) 2-Dehydro-3-deoxy-D-gluconate <=> 2-Dehydro-3-deoxy-6-phospho-D-gluconate. Reaction R01541 (E05_20890), as in step 4 of module M00061.
(5) 2-Dehydro-3-deoxy-6-phospho-D-gluconate <=> Pyruvate + D-Glyceraldehyde 3-phosphate. Reaction R05605 (E05_14790), as in step 5 of module M00061.

## Further reactions
UDP-glucose <=> UDP-glucuronate. UDP-glucose + H2O + 2 NAD+ <=> UDP-glucuronate + 2 NADH + 2 H+ (R00286, EC 1.1.1.22). Catalysed by UDPglucose 6-dehydrogenase: E05_15870.
D-Glucose 1-phosphate => UDP-glucose. UTP + D-Glucose 1-phosphate <=> Diphosphate + UDP-glucose (R00289, EC 2.7.7.9). Catalysed by UTP--glucose-1-phosphate uridylyltransferase: E05_15860, E05_49680.
L-Gulonate <=> D-Fructuronate. L-Gulonate + NAD+ <=> D-Fructuronate + NADH + H+ (R10848, EC 1.1.1.380). Catalysed by L-gulonate 5-dehydrogenase: E05_03230.
D-Xylose <=> D-Xylulose (R01432, EC 5.3.1.5). Catalysed by xylose isomerase: xylA (E05_28230).
D-Ribulose 5-phosphate <=> D-Xylulose 5-phosphate (R01529, EC 5.1.3.1). Catalysed by ribulose-phosphate 3-epimerase: rpe (E05_41270).
D-Ribulose <=> D-Ribulose 5-phosphate. ATP + D-Ribulose <=> ADP + D-Ribulose 5-phosphate (R01526, EC 2.7.1.16). Catalysed by L-ribulokinase: E05_13120.
L-Ribulose <=> L-Ribulose 5-phosphate. ATP + L-Ribulose <=> ADP + L-Ribulose 5-phosphate (R02439, EC 2.7.1.16). Catalysed by L-ribulokinase: E05_13120.
D-Arabitol <=> D-Xylulose. D-Arabitol + NAD+ <=> D-Xylulose + NADH + H+ (R05604, EC 1.1.1.11). Catalysed by D-arabinitol 4-dehydrogenase: E05_23030.

## Modules complete in this genome
Glucuronate degradation, glucuronate => pyruvate + glyceraldehyde-3P (M00061)
Galacturonate degradation, bacteria, galacturonate => pyruvate + glyceraldehyde-3P (M00631)
